Fructose and mannose metabolism in Ruminococcus albus 8
Subsystem of AGORA2 Ruminococcus albus 8, a genome-scale metabolic model of Ruminococcus albus 8, version 2.01. It holds 20 reactions and 45 genes.

1. Allulose 6-phosphate epimerase, EC 5.1.3, 5.1.3.-
   Allulose 6-phosphate ⇌ D-Fructose 6-phosphate  (cytosol)
   Genes: CUS_RS01770 or CUS_RS13345 or WP_002847182.1

2. D-Fructose-6-phosphate D-erythrose-4-phosphate-lyase, EC 4.1.2.22
   D-Fructose 6-phosphate + phosphate → Acetyl phosphate + D-Erythrose 4-phosphate + H2O  (cytosol)
   Genes: CUS_RS05640

3. mannitol-1-phosphate 5-dehydrogenase, EC 1.1.1.17
   D-Mannitol 1-phosphate + NAD+ ⇌ D-Fructose 6-phosphate + H+ + NADH  (cytosol)
   Genes: (CUS_RS09730 or CUS_RS14595) or (CUS_RS09730 or CUS_RS14595)

4. Mannose-6-Phosphate Isomerase, EC 5.3.1.8
   D-Mannose 6-phosphate ⇌ D-Fructose 6-phosphate  (cytosol)
   Genes: CUS_RS16990 or WP_037277826.1

5. ATP:erythritol 4-phosphotransferase
   ATP + Erythritol ⇌ ADP + D-Erythritol 4-phosphate  (cytosol)
   Genes: WP_002853577.1 or CUS_RS18305

6. D-Fructose 1-Phosphate D-Glyceraldehyde-3-Phosphate-Lyase, EC 4.1.2.13
   D-Fructose 1-phosphate ⇌ Dihydroxyacetone phosphate + D-Glyceraldehyde  (cytosol)
   Genes: CUS_RS03215

7. Rhamnulose-1-phosphate aldolase, EC 4.1.2.19
   L-Rhamnulose 1-phosphate ⇌ Dihydroxyacetone phosphate + (S)-lactaldehyde  (cytosol)
   Genes: CUS_RS05640

8. Triokinase, EC 2.7.1.28
   ATP + D-Glyceraldehyde → ADP + Glyceraldehyde 3-phosphate + H+  (cytosol)
   Genes: CUS_RS05330 or CUS_RS12900 or CUS_RS07130 or CUS_RS09195 or CUS_RS08480 or CUS_RS08475 or CUS_RS07110 or CUS_RS01985 or CUS_RS08580 or CUS_RS12705 or CUS_RS17235 or CUS_RS15780 or CUS_RS08455

9. L-fucose isomerase, EC 5.3.1.25
   L-fucose ⇌ L-fuculose  (cytosol)
   Genes: CUS_RS00280 or WP_002846851.1

10. L-fuculokinase, EC 2.7.1.51
   ATP + L-fuculose → ADP + L-Fuculose 1-phosphate + H+  (cytosol)
   Genes: CUS_RS00275

11. Fucokinase, EC 2.7.1.52
   ATP + L-fucose → ADP + L-Fucose 1-phosphate + H+  (cytosol)
   Genes: CUS_RS17965 or WP_002853280.1

12. mannose-1-phosphate guanylyltransferase, EC 2.7.7.13
   GTP + H+ + D-Mannose 1-phosphate → GDP-alpha-D-mannose(2-) + Diphosphate  (cytosol)
   Genes: WP_002852517.1 or WP_002852517.1

13. Mannose-1-Phosphate Guanylyltransferase (GDP), EC 2.7.7.22
   GDP + H+ + D-Mannose 1-phosphate → GDP-alpha-D-mannose(2-) + phosphate  (cytosol)
   Genes: CUS_RS15375 or CUS_RS15375

14. Alpha-galactosidase (EC 3.2.1.22)
   H2O + mannotriose (beta-1,4) ⇌ D-Galactose + Melibiose  (cytosol)
   Genes: WP_037277983.1 or CUS_RS10825 or WP_002847733.1 or WP_002853193.1 or CUS_RS04305 or CUS_RS17995

15. mannitol:NAD+ 1-oxidoreductase
   D-Mannitol + NAD+ ⇌ H+ + D-Mannose + NADH  (cytosol)
   Genes: WP_002850730.1 or WP_002847073.1

16. Hexokinase (D-Mannose:ATP), EC 2.7.1.1, 2.7.1.7
   ATP + D-Mannose → ADP + H+ + D-Mannose 6-phosphate  (cytosol)

17. Phosphomannomutase, EC 5.4.2.8
   D-Mannose 1-phosphate ⇌ D-Mannose 6-phosphate  (cytosol)
   Genes: CUS_RS17055

18. salicylaldehyde:NAD+ oxidoreductase
   H2O + NAD+ + Salicylaldehyde ⇌ 2 H+ + NADH + Salicylic acid, o-Hydroxybenzoic acid  (cytosol)
   Genes: CUS_RS00575 or WP_002846771.1

19. xylose isomerase, EC 5.3.1.5
   D-glucose ⇌ D-Fructose  (cytosol)
   Genes: WP_002850411.1 or (CUS_RS17560 or WP_002853246.1)

20. Hexokinase (D-Fructose:ATP), EC 2.7.1.1, 2.7.1.4
   ATP + D-Fructose → ADP + D-Fructose 6-phosphate + H+  (cytosol)

Genes: CUS_RS01770, CUS_RS13345, WP_002847182.1, WP_002853577.1, CUS_RS18305, CUS_RS05640, CUS_RS03215, CUS_RS00280, WP_002846851.1, CUS_RS00275, CUS_RS17965, WP_002853280.1, CUS_RS09730, CUS_RS14595, WP_002852517.1, CUS_RS15375, CUS_RS16990, WP_037277826.1, WP_037277983.1, CUS_RS10825, WP_002847733.1, WP_002853193.1, CUS_RS04305, CUS_RS17995, WP_002850730.1, WP_002847073.1, CUS_RS17055, CUS_RS00575, WP_002846771.1, CUS_RS05330, CUS_RS12900, CUS_RS07130, CUS_RS09195, CUS_RS08480, CUS_RS08475, CUS_RS07110, CUS_RS01985, CUS_RS08580, CUS_RS12705, CUS_RS17235, CUS_RS15780, CUS_RS08455, WP_002850411.1, CUS_RS17560, WP_002853246.1